Organism: Mycobacterium decipiens. Proteins placed by automatic annotation (unreviewed entries).

Sub-pathway: GDP-L-fucose from GDP-alpha-D-mannose
Step 2 of 2: GDP-L-fucose synthase (EC 1.1.1.271). Genes: fcl (B8W66_17340, A0A1X2LT98)
  GDP-beta-L-fucose + NADP(+) = GDP-4-dehydro-alpha-D-rhamnose + NADPH + H(+) [RHEA:18885]

Pathway: GDP-L-fucose biosynthesis via de novo pathway (nucleotide-sugar biosynthesis) in Mycobacterium decipiens.
